Lipid metabolism > lipid A biosynthesis
Vaccinium macrocarpon, MapMan bin assignment (PLAZA 5.0)

Identifier: 5.6
Parent bin: Lipid metabolism
Child terms with annotated genes: Lipid metabolism > lipid A biosynthesis > UDP-N-acetylglucosamine O-acyltransferase (LpxA) (1); Lipid metabolism > lipid A biosynthesis > UDP-3-O-acyl N-acetylglucosamine deacetylase (LpxC) (1); Lipid metabolism > lipid A biosynthesis > UDP-3-O-(3-hydroxymyristoyl)glucosamine N-acyltransferase (LpxD) (1); Lipid metabolism > lipid A biosynthesis > lipid-A-disaccharide synthase (LpxB) (1); Lipid metabolism > lipid A biosynthesis > tetra-acyl-disaccharide kinase (LpxK) (1); Lipid metabolism > lipid A biosynthesis > 3-deoxy-D-manno-octulosonic acid (Kdo) transferase (KdtA) (1)

Lipid metabolism > lipid A biosynthesis > UDP-N-acetylglucosamine O-acyltransferase (LpxA) (1):
- vmacro17221

Lipid metabolism > lipid A biosynthesis > UDP-3-O-acyl N-acetylglucosamine deacetylase (LpxC) (1):
vmacro00552

Lipid metabolism > lipid A biosynthesis > UDP-3-O-(3-hydroxymyristoyl)glucosamine N-acyltransferase (LpxD) (1):
vmacro03713

Lipid metabolism > lipid A biosynthesis > lipid-A-disaccharide synthase (LpxB) (1):
vmacro09372

Lipid metabolism > lipid A biosynthesis > tetra-acyl-disaccharide kinase (LpxK) (1):
- vmacro02226

Lipid metabolism > lipid A biosynthesis > 3-deoxy-D-manno-octulosonic acid (Kdo) transferase (KdtA) (1):
- vmacro07336
